# Inositol phosphate metabolism - Woronichinia naegeliana
KEGG pathway wna00562
Organism: Woronichinia naegeliana (Prokaryotes > Bacteria > Cyanobacteriota > Woronichinia)
Genes are placed on KEGG's reference pathway by orthology. The organism may not use every step.
Only part of this genome's gene assignments is listed here.
Class: Metabolism > Carbohydrate metabolism

## Reactions
- 1D-myo-Inositol 3-phosphate => myo-Inositol. 1D-myo-Inositol 3-phosphate + H2O <=> myo-Inositol + Orthophosphate (R01187, EC 3.1.3.25). Catalysed by myo-inositol-1(or 4)-monophosphatase: KA717_12925, KA717_35485.
- Inositol 1-phosphate => myo-Inositol. Inositol 1-phosphate + H2O <=> myo-Inositol + Orthophosphate (R01185, EC 3.1.3.25). Catalysed by myo-inositol-1(or 4)-monophosphatase: KA717_12925, KA717_35485.
- Glycerone phosphate => D-Glyceraldehyde 3-phosphate. D-Glyceraldehyde 3-phosphate <=> Glycerone phosphate (R01015, EC 5.3.1.1). Catalysed by triosephosphate isomerase (TIM): tpiA (KA717_24430).
- myo-Inositol 4-phosphate => myo-Inositol. myo-Inositol 4-phosphate + H2O <=> myo-Inositol + Orthophosphate (R01186, EC 3.1.3.25). Catalysed by myo-inositol-1(or 4)-monophosphatase: KA717_12925, KA717_35485.
